Pentose phosphate pathway in Megasphaera micronuciformis F0359

Class: Carbohydrate degradation. Proteins placed by automatic annotation (unreviewed entries).

Sub-pathway: D-ribulose 5-phosphate from D-glucose 6-phosphate (oxidative stage)
Step 3 of 3: phosphogluconate dehydrogenase (NADP(+)-dependent, decarboxylating) (EC 1.1.1.44). Genes: gnd (HMPREF9429_01100, E2ZCZ6)
  6-phospho-D-gluconate + NADP(+) = D-ribulose 5-phosphate + CO2 + NADPH [RHEA:10116]
